Peaxi162Scf01530g00011 targets
Petunia axillaris, PlantRegMap

Method: promoter scan with the factor's binding motif, no further support

Genes with the motif in their promoter (95):
Peaxi162Scf00001g06112, Peaxi162Scf00004g00010, Peaxi162Scf00015g01914, Peaxi162Scf00016g03341, Peaxi162Scf00020g02022, Peaxi162Scf00022g00106, Peaxi162Scf00033g01611, Peaxi162Scf00038g01613, Peaxi162Scf00038g02522, Peaxi162Scf00042g02110, Peaxi162Scf00045g01122, Peaxi162Scf00045g01830, Peaxi162Scf00047g00217, Peaxi162Scf00047g01928, Peaxi162Scf00049t00131, Peaxi162Scf00052g00115, Peaxi162Scf00052g02011, Peaxi162Scf00082g01311, Peaxi162Scf00089g00522, Peaxi162Scf00096g01525, Peaxi162Scf00107g00164, Peaxi162Scf00111g00145, Peaxi162Scf00120g00144, Peaxi162Scf00129g00168, Peaxi162Scf00129g01633,
Peaxi162Scf00141g01024, Peaxi162Scf00149g00011, Peaxi162Scf00152t00131, Peaxi162Scf00153g00057, Peaxi162Scf00159g01029, Peaxi162Scf00160g00417, Peaxi162Scf00167g00810, Peaxi162Scf00174g00006, Peaxi162Scf00178g00015, Peaxi162Scf00199g00111, Peaxi162Scf00222g00915, Peaxi162Scf00225g00057, Peaxi162Scf00231g01015, Peaxi162Scf00235g00217, Peaxi162Scf00274g00842, Peaxi162Scf00284g00819, Peaxi162Scf00296g00715, Peaxi162Scf00301t00041, Peaxi162Scf00301t00071, Peaxi162Scf00325g00012, Peaxi162Scf00325g00015, Peaxi162Scf00328g00820, Peaxi162Scf00328g00827, Peaxi162Scf00328g01214, Peaxi162Scf00329g00432,
Peaxi162Scf00330g00028, Peaxi162Scf00347g00329, Peaxi162Scf00357g00829, Peaxi162Scf00360g00032, Peaxi162Scf00366g00630, Peaxi162Scf00367g00043, Peaxi162Scf00371g00107, Peaxi162Scf00394g00120, Peaxi162Scf00397g00041, Peaxi162Scf00399g00922, Peaxi162Scf00401g00018, Peaxi162Scf00401g00023, Peaxi162Scf00439g00012, Peaxi162Scf00469t00081, Peaxi162Scf00499g00610, Peaxi162Scf00516g00333, Peaxi162Scf00519t00061, Peaxi162Scf00582g00085, Peaxi162Scf00583g00122, Peaxi162Scf00585g00012, Peaxi162Scf00614g00038, Peaxi162Scf00620g00026, Peaxi162Scf00634g00025, Peaxi162Scf00698g00004, Peaxi162Scf00724g00002,
Peaxi162Scf00767g00016, Peaxi162Scf00776g00027, Peaxi162Scf00779g00412, Peaxi162Scf00789g00054, Peaxi162Scf00801g00736, Peaxi162Scf00815g00353, Peaxi162Scf00925g00033, Peaxi162Scf00937g00334, Peaxi162Scf00951g00334, Peaxi162Scf00957g00235, Peaxi162Scf00966g00124, Peaxi162Scf00991t00031, Peaxi162Scf01086g00149, Peaxi162Scf01253g00002, Peaxi162Scf01257g00006, Peaxi162Scf01312g00016, Peaxi162Scf01315g00113, Peaxi162Scf01343g00113, Peaxi162Scf01504g00001, Peaxi162Scf03041g00001
